A KEGG organism pathway
Organism: Sphingobacterium siyangense (Prokaryotes > Bacteria > Bacteroidota > Sphingobacterium)
Genes are placed on KEGG's reference pathway by orthology. The organism may not use every step.

Reaction sequence 1 (genes listed for only part of it):
(1) Hydroxyproline <=> cis-4-Hydroxy-D-proline (R03296, EC 5.1.1.8). Catalysed by 4-hydroxyproline epimerase: JVX97_22475.
(2) cis-4-Hydroxy-D-proline => 1-Pyrroline-4-hydroxy-2-carboxylate. Reaction R11428. No gene is listed for this step.
(3) 1-Pyrroline-4-hydroxy-2-carboxylate => 2,5-Dioxopentanoate. 1-Pyrroline-4-hydroxy-2-carboxylate + H2O <=> 2,5-Dioxopentanoate + Ammonia (R02280, EC 3.5.4.22). Catalysed by 1-pyrroline-4-hydroxy-2-carboxylate deaminase: JVX97_22485.
(4) 2,5-Dioxopentanoate => 2-Oxoglutarate. 2,5-Dioxopentanoate + NADP+ + H2O <=> 2-Oxoglutarate + NADPH + H+ (R00264, EC 1.2.1.26). Catalysed by 2,5-dioxopentanoate dehydrogenase: JVX97_22480.

Further reactions:
L-Alanine <=> D-Alanine (R00401, EC 5.1.1.1). Catalysed by Alr-MurF fusion protein: JVX97_07800.
D-Alanine => D-Alanyl-D-alanine. ATP + 2 D-Alanine <=> ADP + Orthophosphate + D-Alanyl-D-alanine (R01150, EC 6.3.2.4). Catalysed by D-alanine-D-alanine ligase: JVX97_26305.
L-Aspartate <=> D-Aspartate (R00491, EC 5.1.1.13). Catalysed by aspartate racemase: JVX97_02725.
D-Glutamine => D-Glutamate. D-Glutamine + H2O <=> D-Glutamate + Ammonia (R01579, EC 3.5.1.2). Catalysed by glutaminase: glsA (JVX97_17505).
D-Glutamate => UDP-N-acetylmuramoyl-L-alanyl-D-glutamate. ATP + UDP-N-acetylmuramoyl-L-alanine + D-Glutamate <=> ADP + Orthophosphate + UDP-N-acetylmuramoyl-L-alanyl-D-glutamate (R02783, EC 6.3.2.9). Catalysed by UDP-N-acetylmuramoylalanine--D-glutamate ligase: murD (JVX97_26435).
N-Acetyl-D-glutamate <=> N-Acetyl-L-glutamate (R13097, EC 5.1.1.25). Catalysed by L-Ala-D/L-Glu epimerase / N-acetyl-D-glutamate racemase: JVX97_23580, JVX97_27805.
L-Glutamate <=> D-Glutamate (R00260, EC 5.1.1.3). Catalysed by glutamate racemase: murI (JVX97_12385).
D-Phenylalanine => Phenylpyruvate. D-Phenylalanine + H2O + Quinone <=> Phenylpyruvate + Ammonia + Hydroquinone (R01374, EC 1.4.5.1). Catalysed by D-amino-acid dehydrogenase: JVX97_22470.
LL-2,6-Diaminoheptanedioate <=> meso-2,6-Diaminoheptanedioate (R02735, EC 5.1.1.7). Catalysed by diaminopimelate epimerase: JVX97_04735.
meso-2,6-Diaminoheptanedioate => L-Lysine. meso-2,6-Diaminoheptanedioate <=> L-Lysine + CO2 (R00451, EC 4.1.1.20). Catalysed by diaminopimelate decarboxylase: lysA (JVX97_21765).

Name of this pathway: D-Amino acid metabolism - Sphingobacterium siyangense
KEGG pathway ssiy00470
Class: Metabolism > Metabolism of other amino acids
